L-leucine biosynthesis in Actinomycetospora corticicola

Class: Amino-acid biosynthesis. Proteins placed by automatic annotation (unreviewed entries).

Sub-pathway: L-leucine from 3-methyl-2-oxobutanoate
Step 1 of 4: 2-isopropylmalate synthase (EC 2.3.3.13). Genes: leuA (BJ983_004751, A0A7Y9J8P9)
  3-methyl-2-oxobutanoate + acetyl-CoA + H2O = (2S)-2-isopropylmalate + CoA + H(+) [RHEA:21524]
Step 2 of 4: 3-isopropylmalate dehydratase (EC 4.2.1.33). Genes: leuC (BJ983_002728, A0A7Y9DWB1), leuC (BJ983_003556, A0A7Y9DXV4), leuD (BJ983_002727, A0A7Y9J5X5)
  (2R,3S)-3-isopropylmalate = (2S)-2-isopropylmalate [RHEA:32287]
Step 3 of 4: 3-isopropylmalate dehydrogenase (EC 1.1.1.85). Genes: leuB (BJ983_002751, A0A7Y9DWA7)
  (2R,3S)-3-isopropylmalate + NAD(+) = 4-methyl-2-oxopentanoate + CO2 + NADH [RHEA:32271]
Step 4 of 4: branched-chain-amino-acid transaminase (EC 2.6.1.42). Genes: BJ983_001996 (A0A7Y9DUZ5), BJ983_003288 (A0A7Y9DXF6)
  L-valine + 2-oxoglutarate = 3-methyl-2-oxobutanoate + L-glutamate [RHEA:24813]
  L-leucine + 2-oxoglutarate = 4-methyl-2-oxopentanoate + L-glutamate [RHEA:18321]
  L-isoleucine + 2-oxoglutarate = (S)-3-methyl-2-oxopentanoate + L-glutamate [RHEA:24801]
